Threonine and Lysine Metabolism in Mycoplasma putrefaciens KS1
Subsystem of EMBL GEMs Mycoplasma putrefaciens KS1, a genome-scale metabolic model of Mycoplasma putrefaciens KS1. It holds 3 reactions and 1 gene.
The model file names no subsystems; reactions are grouped by the subsystem or pathway that their identifiers have in BiGG, VMH, KEGG or MetaCyc, so a group may be only a fragment of its pathway.

- H2O + N-Succinyl-LL-2,6-diaminoheptanedioate -> LL-2,6-Diaminoheptanedioate + Succinate in the cytosol. Succinyl-diaminopimelate desuccinylase (EC 3.5.1.18), encoded by WP_014035024.1.
- 2-Oxoglutarate + N-Succinyl-LL-2,6-diaminoheptanedioate <-> L-Glutamate + N-Succinyl-2-L-amino-6-oxoheptanedioate in the cytosol. Succinyldiaminopimelate transaminase (EC 2.6.1.17), no gene assigned.
- H2O + Succinyl-CoA + 2,3,4,5-Tetrahydrodipicolinate -> CoA + N-Succinyl-2-L-amino-6-oxoheptanedioate in the cytosol. Tetrahydrodipicolinate succinylase (EC 2.3.1.117), no gene assigned.